Organism: Capsicum annuum
Source: MapMan bin assignment (PLAZA 5.0)

Genes assigned to this bin (2):
- CAN.G790.5
- CAN.G131.8

MapMan bin: Protein modification > acetylation > N-terminal acetylase (NAA70)
Identifier: 18.2.6
Parent bin: Protein modification > acetylation
